One subsystem of Chlorella Ohadii GEM (fayazsoleymani/c_ohadii_GEM), a genome-scale metabolic model of Chlorella ohadii: 5 reactions and 6 genes.
The model file names no subsystems; reactions are grouped by the subsystem or pathway that their identifiers have in BiGG, VMH, KEGG or MetaCyc, so a group may be only a fragment of its pathway.

reaction | equation | compartment | EC | gene rule | PMID
deoxyadenosine deaminase | H2O [cytoplasm] + H+ [cytoplasm] + 2'-deoxyadenosine [cytoplasm] + 5.45536e-05 prot_KAI7840714.1 [0] -> ammonium [cytoplasm] + 2'-deoxyinosine [cytoplasm] | several | 3.5.4.4 | KAI7843495.1 | -
shikimate kinase | ATP + shikimate -> ADP + H+ + shikimate 3-phosphate | mitochondrion | 2.7.1.71 | KAI7842376.1 | -
reticuline oxidase;(S)-reticuline oxidase | oxygen [cytoplasm] + (S)-reticuline [cytoplasm] + 1.51537e-05 prot_KAI7838946.1 [0] -> hydrogen peroxide [cytoplasm] + (S)-scoulerine [cytoplasm] + H+ [cytoplasm] | several | 1.21.3.3 | KAI7835327.1 | -
3-dehydroquinate synthase | 3-deoxy-D-arabino-heptulosonate 7-phosphate [chloroplast] + 0.000465255 prot_KAI7843526.1 [0] -> phosphate [chloroplast] + 3-dehydroquinate [chloroplast] | several | 4.2.3.4 | KAI7844906.1 | -
glycerol-3-phosphate dehydrogenase_mitochondrion | H+ + NADH-P-OR-NOP + glycerone phosphate -> NAD-P-OR-NOP + sn-glycerol 3-phosphate | mitochondrion | 1.1.1.94 | KAI7838019.1 or KAI7837256.1 | -

Subsystem: sucrose biosynthesis I (from photosynthesis)